Cell cycle organisation > mitosis and meiosis > chromosome segregation > kinetochore proteins > NDC80 outer kinetochore complex > component MUN/SPC24
Punica granatum, MapMan bin assignment (PLAZA 5.0)

Identifier: 13.3.2.3.2.4
Parent bin: Cell cycle organisation > mitosis and meiosis > chromosome segregation > kinetochore proteins > NDC80 outer kinetochore complex

Genes assigned to this bin (1):
- PGR004G2045
